Oxidative phosphorylation in Aeromicrobium phoceense

Class: Energy metabolism. Proteins placed by automatic annotation (unreviewed entries).

Member: cytochrome-c oxidase (EC 7.1.1.9). Genes: ctaD (H1W00_15750, A0A838XSD3)
  4 Fe(II)-[cytochrome c] + O2 + 8 H(+)(in) = 4 Fe(III)-[cytochrome c] + 2 H2O + 4 H(+)(out) [RHEA:11436]
